Pathway: Exopolysaccharide biosynthesis - Alicyclobacillus curvatus
KEGG pathway acur00543
Organism: Alicyclobacillus curvatus (Prokaryotes > Bacteria > Bacilli > Alicyclobacillus)
Derived from the reference map by orthology, which does not show that the pathway is active here.
Class: Metabolism > Glycan biosynthesis and metabolism

Extracellular polysaccharides or exopolysaccharides (EPS) are diverse macromolecules synthesized by microorganisms and secreted into the surrounding environment. Major parts of biofilms for bacterial communities are formed by exopolysaccharides, such as colonic acid, alginate, Psl polysaccharide, poly-N-acetyl-glucosamine and vibrio polysaccharide. Other examples of EPSs include amylovoran and stewartan in plant-pathogenic bacteria, as well as industrially used xanthan.

Genes
  JZ785_24710: serine acetyltransferase [K00640; EC 2.3.1.30]
